Benzene metabolism
Sus scrofa pathway, WikiPathways WP3891
This pathway was inferred from Homo sapiens pathway WP3891.gpml (WP3891_r140984) with a 88.0% conversion rate.
Classified as: hepatocyte; phase I biotransformation pathway via cytochrome P450; classic metabolic pathway

This pathway describes the metabolism of benzene. It is metabolised in the liver and forms several metabolites that can be toxic to the human body. Some of the metabolites are very volatile and can be found in blood and exhaled breath.

How the pathway is wired (the order is not curated; it follows the arrows of the diagram):
1. Benzene => Benzene oxide (catalysed by CYP2E1)
2. Benzene oxide => S-Phenylmercapturic acid (catalysed by Glutathione S-transferase)
3. Benzene oxide <=> Oxepine
4. Benzene oxide => Phenol
5. Benzene oxide => Benzene dihydrodiol (catalysed by EPHX1)
6. Phenol => Hydroquinone (catalysed by CYP2E1)
7. Hydroquinone => p-benzoquinone (catalysed by MPO)
8. p-benzoquinone => Hydroquinone (catalysed by NQO1)
9. Benzene dihydrodiol => Benzene diol epoxide
10. Benzene dihydrodiol => Catechol (catalysed by DHDH)
11. Catechol => 1,2-Benzoquinone (catalysed by NQO1)
12. 1,2-Benzoquinone => Catechol (catalysed by MPO)

Members (5): CYP2E1, NQO1, DHDH, EPHX1, MPO

Compounds: 1,2-Benzoquinone, Phenol, Catechol, Benzene, Benzene diol epoxide, S-Phenylmercapturic acid, Benzene dihydrodiol, Oxepine, p-benzoquinone, Hydroquinone, Benzene oxide

Diagram labels: Nonenzymatic rearrangement
References:
- Rappaport SM et al. (2009) Evidence that humans metabolize benzene via two pathways. Environ Health Perspect. PMID 19590688